Organism: Brachypodium distachyon
Source: MapMan bin assignment (PLAZA 5.0)

Component SCD1 (1):
- LOC100845189 (DENN domain and WD repeat-containing protein SCD1)

Component SCD2 (3):
- LOC100834782 (coiled-coil domain-containing protein SCD2)
- LOC100835935 (coiled-coil domain-containing protein SCD2)
- LOC100834428 (coiled-coil domain-containing protein SCD2)

MapMan bin: Vesicle trafficking > exocytic trafficking > exocytosis regulation > Exocyst-associated SCD complex
Identifier: 22.5.2.1
Parent bin: Vesicle trafficking > exocytic trafficking > exocytosis regulation
Child terms with annotated genes: Vesicle trafficking > exocytic trafficking > exocytosis regulation > Exocyst-associated SCD complex > component SCD1 (1); Vesicle trafficking > exocytic trafficking > exocytosis regulation > Exocyst-associated SCD complex > component SCD2 (3)
